One subsystem of EMBL GEMs Leptospira alexanderi serovar Manhao 3 str L 60, a genome-scale metabolic model of Leptospira alexanderi serovar Manhao 3 str L 60: 25 reactions and 10 genes.
The model file names no subsystems; reactions are grouped by the subsystem or pathway that their identifiers have in BiGG, VMH, KEGG or MetaCyc, so a group may be only a fragment of its pathway.

1. 4 aminobutyrate reversible transport in via proton symport
   4-Aminobutanoate [extracellular space] + H+ [extracellular space] ⇌ 4-Aminobutanoate [cytosol] + H+ [cytosol]

2. Acetoacetate transport via proton symport
   Acetoacetate [extracellular space] + H+ [extracellular space] ⇌ Acetoacetate [cytosol] + H+ [cytosol]

3. Acetaldehyde reversible transport
   Acetaldehyde [extracellular space] ⇌ Acetaldehyde [cytosol]
   Genes: none (spontaneous)

4. L alanine reversible transport via proton symport
   L-Alanine [extracellular space] + H+ [extracellular space] ⇌ L-Alanine [cytosol] + H+ [cytosol]
   Genes: WP_039941798.1

5. Alanine-Sodium symporter
   L-Alanine [extracellular space] + Sodium [extracellular space] → L-Alanine [cytosol] + Sodium [cytosol]
   Genes: WP_039941798.1

6. Benzoate transport (diffusion)
   Benzoate [extracellular space] ⇌ Benzoate [cytosol]
   Genes: none (spontaneous)

7. Choline transport via proton symport
   Choline [extracellular space] + H+ [extracellular space] ⇌ Choline [cytosol] + H+ [cytosol]

8. CO2 transporter via diffusion
   CO2 [extracellular space] ⇌ CO2 [cytosol]
   Genes: none (spontaneous)

9. Glyceraldehyde facilitated diffusion
   D-Glyceraldehyde [extracellular space] ⇌ D-Glyceraldehyde [cytosol]
   Genes: WP_039942610.1

10. Glycerol transport via channel
   Glycerol [cytosol] ⇌ Glycerol [extracellular space]
   Genes: WP_039942610.1

11. Glycine reversible transport via proton symport
   Glycine [extracellular space] + H+ [extracellular space] ⇌ Glycine [cytosol] + H+ [cytosol]
   Genes: WP_039941798.1

12. Guanine transport
   Guanine [extracellular space] ⇌ Guanine [cytosol]

13. H2O transport via diffusion
   H2O [extracellular space] ⇌ H2O [cytosol]
   Genes: none (spontaneous)

14. H2St
   Hydrogen sulfide [extracellular space] ⇌ Hydrogen sulfide [cytosol]
   Genes: none (spontaneous)

15. Potassium reversible transport  via proton symport
   H+ [extracellular space] + Potassium [extracellular space] → H+ [cytosol] + Potassium [cytosol]
   Genes: WP_078124516.1

16. Lactose transport via proton symport
   H+ [extracellular space] + Lactose [extracellular space] ⇌ H+ [cytosol] + Lactose [cytosol]

17. Melibiose transport in via symport
   H+ [extracellular space] + Melibiose [extracellular space] → H+ [cytosol] + Melibiose [cytosol]

18. Sodium proton antiporter  HNA is 11
   Sodium [cytosol] + H+ [extracellular space] → H+ [cytosol] + Sodium [extracellular space]
   Genes: WP_010577170.1 or WP_020983556.1

19. Ammonia reversible transport
   Ammonium [extracellular space] ⇌ Ammonium [cytosol]
   Genes: WP_010576245.1 or WP_010577072.1 (can also be spontaneous)

20. O2 transport  diffusion
   O2 [extracellular space] ⇌ O2 [cytosol]
   Genes: none (spontaneous)

21. Phosphate reversible transport via symport
   H+ [extracellular space] + Phosphate [extracellular space] ⇌ H+ [cytosol] + Phosphate [cytosol]
   Genes: WP_010578320.1

22. L proline reversible transport via proton symport
   H+ [extracellular space] + L-Proline [extracellular space] ⇌ H+ [cytosol] + L-Proline [cytosol]
   Genes: WP_010576312.1

23. Putrescine transport in via proton symport, reversible
   H+ [extracellular space] + Putrescine [extracellular space] → H+ [cytosol] + Putrescine [cytosol]

24. Spermidine transport out via proton antiport
   Spermidine [cytosol] + H+ [extracellular space] → H+ [cytosol] + Spermidine [extracellular space]
   Genes: WP_010578572.1

25. Urea transport via facilitate diffusion
   Urea [extracellular space] ⇌ Urea [cytosol]
   Genes: WP_039942610.1

Genes: WP_039941798.1, WP_039942610.1, WP_078124516.1, WP_010577170.1, WP_020983556.1, WP_010576245.1, WP_010577072.1, WP_010578320.1, WP_010576312.1, WP_010578572.1

Subsystem: Transport, extracellular